Xylene degradation in Leuconostoc sp. (strain C2)
Subsystem of Path2Models BMID000000141130, a genome-scale metabolic model of Leuconostoc sp. (strain C2). It holds 2 reactions and 3 genes.
The model assigns no subsystems; reactions are grouped by the KEGG pathway of their KEGG reaction, so a group may be only a fragment of its pathway. Arrows are two-way because the pipeline did not curate directions.

reaction | equation | compartment | EC | gene rule | PMID
MNXR353_i: acetaldehyde:NAD+ oxidoreductase (CoA-acetylating) | H(+) + NADH(2-) + acetyl-CoA(4-) <-> CoA + acetaldehyde + NAD(+) | intracellular | 1.2.1.10 | LGMK_08285 or MetaCyc_GHM6_1718_MONOMER | -
MNXR30526_i: 2-Hydroxy-5-methyl-cis,cis-muconate 2-Oxo-5-methyl-cis-muconate isomerase | 2-Hydroxy-5-methyl-cis,cis-muconate <-> 5-methyl-2-oxo-3-hexene-1,6-dioate | intracellular | 5.3.2.- | LGMK_03100 | -

Genes: LGMK_08285, MetaCyc_GHM6_1718_MONOMER, LGMK_03100